RNA polymerase in Methylobacter S3L5C

Genome GCF_022788635.1 (Gammaproteobacteria); 8 of 16 orthologous groups present.

- RpoA, DNA-directed RNA polymerase, alpha subunit/40 kD subunit (COG0202): KKZ03_RS02975 (WP_243219927.1, 338 aa)
- RpoB, DNA-directed RNA polymerase, beta subunit/140 kD subunit (COG0085): KKZ03_RS03135 (WP_243221746.1, 1363 aa)
- RpoC, DNA-directed RNA polymerase, beta' subunit/160 kD subunit (COG0086): KKZ03_RS03130 (WP_305852365.1, 1401 aa)
- RpoD, DNA-directed RNA polymerase, sigma subunit (sigma70/sigma32) (COG0568): KKZ03_RS01810 (WP_243219705.1, 603 aa), KKZ03_RS10330 (WP_243221419.1, 328 aa), KKZ03_RS20465 (WP_243218589.1, 285 aa), KKZ03_RS21670 (WP_243218886.1, 459 aa)
- RpoE, DNA-directed RNA polymerase specialized sigma subunit, sigma24 family (COG1595): KKZ03_RS04935 (WP_243220434.1, 166 aa), KKZ03_RS17495 (WP_243218068.1, 200 aa)
- RpoN, DNA-directed RNA polymerase specialized sigma subunit, sigma54 homolog (COG1508): KKZ03_RS10955 (WP_243216906.1, 481 aa)
- RpoZ, DNA-directed RNA polymerase, subunit K/omega (COG1758): KKZ03_RS13205 (WP_243217296.1, 79 aa)
- FliA, DNA-directed RNA polymerase specialized sigma subunit (COG1191): KKZ03_RS00120 (WP_243219017.1, 243 aa)
Not found in this genome: RpoE (COG3343), RpoEps (COG5503), RpoF (COG1460), RPB5 (COG2012), RPB7 (COG1095), RPB9 (COG1594), RPB11 (COG1761), RPC10 (COG1996)
